Methionine and cysteine metabolism in Bifidobacterium animalis subsp animalis YL2
Subsystem of AGORA2 Bifidobacterium animalis subsp animalis YL2, a genome-scale metabolic model of Bifidobacterium animalis subsp animalis YL2, version 2.01. It holds 15 reactions and 15 genes.

- 5 Methyltetrahydropteroyltri L glutamate + S-Adenosyl-L-homocysteine + H+ <-> S-Adenosyl-L-methionine + Tetrahydropteroyltri L glutamate in the cytosol. Methyltransferase (EC 2.1.1.-), encoded by Bifidobacterium_animalis_subsp_animalis_YL2__.RAST.CDS.1442.
- S-Adenosyl-L-homocysteine + H2O <-> Adenine + S-Ribosyl-L-homocysteine in the cytosol. S-adenosylhomocysteine nucleosidase reversible (EC 3.2.2.9), encoded by Bifidobacterium_animalis_subsp_animalis_YL2__.RAST.CDS.274 and Bifidobacterium_animalis_subsp_animalis_YL2__.RAST.CDS.274.
- S-Ribosyl-L-homocysteine -> 4,5-dihydroxy-2,3-pentanedione + L-homocysteine in the cytosol. S-ribosylhomocysteine cleavage enzyme (EC 4.4.1.21), encoded by Bifidobacterium_animalis_subsp_animalis_YL2__.RAST.CDS.4.
- O-Acetyl-L-homoserine + Reduced thioredoxin + thiosulfate(2-) <-> Acetate + H+ + L-homocysteine + Sulfite + Oxidized thioredoxin in the cytosol. O-Acetyl-L-homoserine acetate-lyase (EC 2.5.1.49), encoded by Bifidobacterium_animalis_subsp_animalis_YL2__.RAST.CDS.169 or Bifidobacterium_animalis_subsp_animalis_YL2__.RAST.CDS.95 or Bifidobacterium_animalis_subsp_animalis_YL2__.RAST.CDS.170 or Bifidobacterium_animalis_subsp_animalis_YL2__.RAST.CDS.1277.
- L-homocysteine + L-serine -> L-cystathionine + H2O in the cytosol. Cystathionine Beta-Synthase (EC 4.2.1.22), encoded by Bifidobacterium_animalis_subsp_animalis_YL2__.RAST.CDS.33.
- L-cystathionine + H2O -> 2-Oxobutanoate + L-cysteine + Ammonium in the cytosol. Cystathionine G-Lyase (EC 4.4.1.1), encoded by Bifidobacterium_animalis_subsp_animalis_YL2__.RAST.CDS.171 or Bifidobacterium_animalis_subsp_animalis_YL2__.RAST.CDS.34.
- L-cysteine + H2O -> Hydrogen sulfide + Ammonium + Pyruvate in the cytosol. Cysteine Desulfhydrase (EC 4.4.1.1), encoded by (Bifidobacterium_animalis_subsp_animalis_YL2__.RAST.CDS.171 or Bifidobacterium_animalis_subsp_animalis_YL2__.RAST.CDS.34) or Bifidobacterium_animalis_subsp_animalis_YL2__.RAST.CDS.1267.
- O-Acetyl-L-homoserine + Hydrogen sulfide -> Acetate + H+ + L-homocysteine in the cytosol. O-acetylhomoserine (thiol)-lyase (EC 2.5.1.49), encoded by Bifidobacterium_animalis_subsp_animalis_YL2__.RAST.CDS.169 or Bifidobacterium_animalis_subsp_animalis_YL2__.RAST.CDS.95 or Bifidobacterium_animalis_subsp_animalis_YL2__.RAST.CDS.170 or Bifidobacterium_animalis_subsp_animalis_YL2__.RAST.CDS.1277.
- 5 Methyltetrahydropteroyltri L glutamate + L-homocysteine -> L-methionine + Tetrahydropteroyltri L glutamate in the cytosol. 5 methyltetrahydropteroyltriglutamate homocysteine S methyltransferase (EC 2.1.1.14), encoded by Bifidobacterium_animalis_subsp_animalis_YL2__.RAST.CDS.1442.
- ATP + H2O + L-methionine -> S-Adenosyl-L-methionine + phosphate + Diphosphate in the cytosol. Methionine Adenosyltransferase (EC 2.5.1.6), encoded by Bifidobacterium_animalis_subsp_animalis_YL2__.RAST.CDS.1688.
- L-Methionine Sulfoxide + Reduced thioredoxin <-> H2O + L-methionine + Oxidized thioredoxin in the cytosol. L-methionine-S-oxide reductase, reversible (EC 1.8.4.13, 1.8.4.14), encoded by Bifidobacterium_animalis_subsp_animalis_YL2__.RAST.CDS.1295.
- Hydrogen sulfide + O-Succinyl-L-homoserine -> H+ + L-homocysteine + Succinate in the cytosol. O-succinylhomoserine lyase (H2S), irreversible (EC 4.2.99.9), encoded by Bifidobacterium_animalis_subsp_animalis_YL2__.RAST.CDS.169 or Bifidobacterium_animalis_subsp_animalis_YL2__.RAST.CDS.95 or Bifidobacterium_animalis_subsp_animalis_YL2__.RAST.CDS.1277 or Bifidobacterium_animalis_subsp_animalis_YL2__.RAST.CDS.170.
- L-cystathionine + H2O -> L-homocysteine + Ammonium + Pyruvate in the cytosol. cystathionine b-lyase (EC 4.4.1.8), encoded by Bifidobacterium_animalis_subsp_animalis_YL2__.RAST.CDS.1267.
- L-homoserine + Succinyl-CoA -> CoA + O-Succinyl-L-homoserine in the cytosol. homoserine O-succinyltransferase (EC 2.3.1.46), encoded by Bifidobacterium_animalis_subsp_animalis_YL2__.RAST.CDS.860.
- L-serine -> Ammonium + Pyruvate in the cytosol. L-Serine Ammonia-Lyase Ec:4.3.1.17, encoded by Bifidobacterium_animalis_subsp_animalis_YL2__.RAST.CDS.1327 and Bifidobacterium_animalis_subsp_animalis_YL2__.RAST.CDS.1327.

Genes: Bifidobacterium_animalis_subsp_animalis_YL2__.RAST.CDS.1442, Bifidobacterium_animalis_subsp_animalis_YL2__.RAST.CDS.274, Bifidobacterium_animalis_subsp_animalis_YL2__.RAST.CDS.169, Bifidobacterium_animalis_subsp_animalis_YL2__.RAST.CDS.95, Bifidobacterium_animalis_subsp_animalis_YL2__.RAST.CDS.170, Bifidobacterium_animalis_subsp_animalis_YL2__.RAST.CDS.1277, Bifidobacterium_animalis_subsp_animalis_YL2__.RAST.CDS.171, Bifidobacterium_animalis_subsp_animalis_YL2__.RAST.CDS.34, Bifidobacterium_animalis_subsp_animalis_YL2__.RAST.CDS.1267, Bifidobacterium_animalis_subsp_animalis_YL2__.RAST.CDS.33, Bifidobacterium_animalis_subsp_animalis_YL2__.RAST.CDS.860, Bifidobacterium_animalis_subsp_animalis_YL2__.RAST.CDS.1688, Bifidobacterium_animalis_subsp_animalis_YL2__.RAST.CDS.1295, Bifidobacterium_animalis_subsp_animalis_YL2__.RAST.CDS.4, Bifidobacterium_animalis_subsp_animalis_YL2__.RAST.CDS.1327